MapMan bin: RNA biosynthesis > transcriptional regulation > transcriptional co-activator (BET/GTE)
Species: Cardamine hirsuta
Database: MapMan bin assignment (PLAZA 5.0)
Identifier: 15.5.52
Parent bin: RNA biosynthesis > transcriptional regulation

Genes assigned to this bin (11):
- CARHR202750
- CARHR129050
- CARHR075160
- CARHR279590
- CARHR148520
- CARHR162040
- CARHR066120
- CARHR018400
- CARHR005770
- CARHR277170
- CARHR199070
